Pathway: Regulation of actin cytoskeleton - Sturnus vulgaris (common starling)
KEGG pathway svg04810
Organism: Sturnus vulgaris (common starling) (Eukaryotes > Animals > Birds > Passeriformes)
Projected from a reference pathway through KEGG orthologs, so not all of it need apply to this organism.
Class: Cellular Processes > Cell motility

[Interactions and regulation (reference wiring, genes placed by orthology)]
1-Acyl-sn-glycerol 3-phosphate activates LPAR1/LPAR4/LPAR5.
LPAR1/LPAR4/LPAR5 activates GNA12/GNA13.
GNA12/GNA13 activates ARHGEF12.
ARHGEF12 activates RHOA.
RHOA activates ROCK1/ROCK2 and DIAPH2.
RHOA inhibits RAC1/RAC2/RAC3.
RAC1/RAC2/RAC3 activates IQGAP1/IQGAP2/IQGAP3, BAIAP2 and PAK1 group (PAK1, PAK2, PAK4, PAK5, PAK6, 106853775 [PAK3], 106856297 [PAK3]).
RAC1/RAC2/RAC3 inhibits the complex of ABI2 + NCKAP1 + CYFIP2/CYFIP1.
PAK1 group phosphorylates ARHGEF6/ARHGEF7 and LIMK1/LIMK2.
PAK1 group inhibits MYLK4/MYLK3/106858282 [MYLK] by phosphorylation.
ARHGEF6/ARHGEF7 activates GIT1 and RAC1/RAC2/RAC3.
ARHGEF6/ARHGEF7 inhibits ARHGEF12.
GIT1 inhibits PXN.
MYLK4/MYLK3/106858282 [MYLK] phosphorylates MYL2 group (MYL2, MYL9, MYL10, 106850148 [MYL12], 106850149 [MYL12]).
LIMK1/LIMK2 inhibits CFL2 by phosphorylation.
The complex of ABI2 + NCKAP1 + CYFIP2/CYFIP1 inhibits the complex of WASF1 + BRK1.
The complex of WASF1 + BRK1 activates ACTR2 group (ACTR2, ACTR3, ACTR3B, ARPC1A, ARPC1B, ARPC2, ARPC3, ARPC4, ARPC5L, ARPC5).
BAIAP2 activates WASF2.
WASF2 activates ACTR2 group.
ROCK1/ROCK2 activates MYL2 group.
ROCK1/ROCK2 phosphorylates SLC9A1, PIP5K1B group (PIP5K1B, PIP5K1C, PIP5K1A, PIP4K2A, PIP4K2B, PIP4K2C, PIKFYVE) and LIMK1/LIMK2.
ROCK1/ROCK2 inhibits PPP1CC group (PPP1CC, PPP1CB, PPP1CA, PPP1R12A, PPP1R12B) by phosphorylation.
PIP5K1B group is linked to VCL and ACTN1/ACTN4 via 1-Phosphatidyl-D-myo-inositol 4,5-bisphosphate/1-Phosphatidyl-1D-myo-inositol 3,4-bisphosphate.
SLC9A1 activates EZR/RDX/MSN.
PPP1CC group inhibits MYL2 group by dephosphorylation.
DIAPH2 activates PFN2/PFN1/106862954 [PFN].
CXCL12 activates CXCR4.
CXCR4 activates GNA12/GNA13.
F2 activates F2R.
F2R activates GNA12/GNA13.
INS activates INSRR group (INSRR, EGFR, FGFR1, FGFR2, FGFR3, FGFR4, PDGFRA, PDGFRB).
INSRR group activates SOS2/SOS1.
SOS2/SOS1 activates HRAS group (HRAS, KRAS, NRAS, RRAS2, MRAS).
HRAS group activates BRAF/RAF1/MOS, PIK3CB group (PIK3CB, PIK3CA, PIK3CD, PIK3R3, PIK3R1, PIK3R2) and ARHGEF6.
BRAF/RAF1/MOS phosphorylates MAP2K1/MAP2K2.
MAP2K1/MAP2K2 phosphorylates MAPK1.
MAPK1 inhibits ROCK1/ROCK2 by phosphorylation.
ARHGEF6 activates RAC1/RAC2/RAC3.
EGF group (EGF, FGF1, FGF2, FGF6, FGF20, FGF16, FGF9, FGF3, FGF4, FGF22, FGF10, FGF8, FGF7, FGF18, FGF5, FGF17, FGF19, FGF23, PDGFA, PDGFB, PDGFC, PDGFD) activates INSRR group.
FN1 activates ITGA1 group (ITGA1, ITGA2, ITGA2B, ITGA3, ITGA4, ITGA6, ITGA8, ITGA9, ITGA10, ITGA11, ITGAV, ITGB1, ITGB2, ITGB3, ITGB4, ITGB5, ITGB6, ITGB8).
ITGA1 group activates SRC and the complex of CRK/CRKL + BCAR1 + PTK2.
SRC phosphorylates ARHGAP35.
ARHGAP35 inhibits RHOA.
The complex of CRK/CRKL + BCAR1 + PTK2 activates DOCK1.
DOCK1 activates RAC1/RAC2/RAC3.
Acetylcholine activates BDKRB1 group (BDKRB1, BDKRB2, CHRM2, CHRM3, CHRM4, CHRM5).
BDKRB1 group activates GNG12.
GNG12 activates FGD3 and PAK1 group.
FGD3 activates CDC42.
CDC42 activates PAK1 group, IQGAP1/IQGAP2/IQGAP3, DIAPH3 and WASL.
DIAPH3 activates BAIAP2.
BAIAP2 activates ENAH.
WASL activates ACTR2 group.
KNG1 activates BDKRB1 group.
C5 group (C5, C6, C7, C8A, C8B, C8G, C9) activates AKT1/AKT3.
AKT1/AKT3 activates RGCC/106862185 [RGCC] by phosphorylation.
RGCC/106862185 [RGCC] activates RHOA.
VAV2/VAV3/TIAM1 is linked to PIK3CB group via Phosphatidylinositol-3,4,5-trisphosphate.
VAV2/VAV3/TIAM1 activates RAC1/RAC2/RAC3.
APC2/APC activates ARHGEF4/SPATA13.
ARHGEF4/SPATA13 activates RAC1/RAC2/RAC3.
ACTB/ACTG1/106861064 [ACTB_G1] binds ACTR2 group.
CYRIB/CYRIA/106858812 [CYRI] inhibits RAC1/RAC2/RAC3.
ACTB/ACTG1/106861064 [ACTB_G1] binds CFL2, PFN2/PFN1/106862954 [PFN] and TMSB4X/106857365 [TMSB4].
SSH1/SSH2/SSH3 dephosphorylates CFL2.
MYH9/MYH10/MYH11 binds ACTB/ACTG1/106861064 [ACTB_G1] and MYL2 group.
VCL is linked to PIP5K1B group via 1-Phosphatidyl-D-myo-inositol 4,5-bisphosphate/1-Phosphatidyl-1D-myo-inositol 3,4-bisphosphate.
PIP5K1B group inhibits SCIN/GSN.

[Genes]
PIP5K1B (106849152): phosphatidylinositol 4-phosphate 5-kinase type-1 beta isoform X1 [K00889; EC 2.7.1.68]
PIP5K1C (106857990): phosphatidylinositol 4-phosphate 5-kinase type-1 gamma-like isoform X1 [K00889; EC 2.7.1.68]
PIP5K1A (106863783): phosphatidylinositol 4-phosphate 5-kinase type-1 alpha-like [K00889; EC 2.7.1.68]
MYLK4 (106850809): myosin light chain kinase family member 4 [K00907; EC 2.7.11.18]
MYLK3 (106856760): myosin light chain kinase 3 isoform X1 [K00907; EC 2.7.11.18]
106858282: myosin light chain kinase, smooth muscle-like isoform X1 [K00907; EC 2.7.11.18]
PIP4K2A (106856674): phosphatidylinositol 5-phosphate 4-kinase type-2 alpha [K00920; EC 2.7.1.149]
PIP4K2B (106858591): phosphatidylinositol 5-phosphate 4-kinase type-2 beta [K00920; EC 2.7.1.149]
PIP4K2C (106862677): phosphatidylinositol 5-phosphate 4-kinase type-2 gamma [K00920; EC 2.7.1.149]
PIKFYVE (106855534): 1-phosphatidylinositol 3-phosphate 5-kinase isoform X1 [K00921; EC 2.7.1.150]
PIK3CB (106849578): phosphatidylinositol 4,5-bisphosphate 3-kinase catalytic subunit beta isoform [K00922; EC 2.7.1.153]
PIK3CA (106850308): phosphatidylinositol 4,5-bisphosphate 3-kinase catalytic subunit alpha isoform [K00922; EC 2.7.1.153]
PIK3CD (106858869): phosphatidylinositol 4,5-bisphosphate 3-kinase catalytic subunit delta isoform isoform X1 [K00922; EC 2.7.1.153]
F2 (106856489): prothrombin isoform X1 [K01313; EC 3.4.21.5]
APC2 (106857070): adenomatosis polyposis coli protein [K02085]
APC (106862820): adenomatosis polyposis coli protein [K02085]
PIK3R3 (106850601): phosphatidylinositol 3-kinase regulatory subunit gamma isoform X1 [K02649]
PIK3R1 (106856206): phosphatidylinositol 3-kinase regulatory subunit alpha isoform X1 [K02649]
PIK3R2 (106857134): phosphatidylinositol 3-kinase regulatory subunit beta [K02649]
HRAS (106851547): GTPase HRas [K02833]
SOS2 (106858940): son of sevenless [K03099]
SOS1 (106862253): son of sevenless [K03099]
KNG1 (106850330): kininogen [K03898]
F2R (106860754): coagulation factor II (thrombin) receptor [K03914]
BDKRB1 (106858061): bradykinin receptor B1 [K03915]
BDKRB2 (106858060): bradykinin receptor B2 [K03916]
C5 (106855420): complement component 5 [K03994]
C6 (106852737): complement component 6 [K03995]
C7 (106852734): complement component 7 [K03996]
C8A (106849748): complement component 8 subunit alpha [K03997]
C8B (106849746): complement component 8 subunit beta [K03998]
C8G (106855996): complement component 8 subunit gamma [K03999]
C9 (106852721): complement component 9 [K04000]
CHRM2 (106856335): muscarinic acetylcholine receptor M2 [K04130]
CHRM3 (106861964): muscarinic acetylcholine receptor M3 [K04131]
CHRM4 (106856487): muscarinic acetylcholine receptor M4 [K04132]
CHRM5 (106848963): muscarinic acetylcholine receptor M5 [K04133]
CXCR4 (106849899): C-X-C chemokine receptor type 4 [K04189]
LPAR4 (106860282): lysophosphatidic acid receptor 4 [K04275]
LPAR1 (106857808): lysophosphatidic acid receptor 1 [K04289]
GNA12 (106849684): guanine nucleotide-binding protein subunit alpha-12 [K04346]
GNG12 (106862228): guanine nucleotide-binding protein G(I)/G(S)/G(O) subunit gamma-12 [K04347]
EGF (106854429): epidermal growth factor [K04357]
FGF6 (106849376): fibroblast growth factor [K04358]
FGF20 (106851458): fibroblast growth factor [K04358]
FGF16 (106853774): fibroblast growth factor [K04358]
FGF9 (106854031): fibroblast growth factor [K04358]
FGF3 (106854660): fibroblast growth factor [K04358]
FGF4 (106854733): fibroblast growth factor [K04358]
FGF22 (106857094): fibroblast growth factor [K04358]
FGF10 (106857910): fibroblast growth factor [K04358]
FGF8 (106858986): fibroblast growth factor [K04358]
FGF7 (106860079): fibroblast growth factor [K04358]
FGF18 (106861515): fibroblast growth factor [K04358]
FGF5 (106862827): fibroblast growth factor [K04358]
FGF17 (106863457): fibroblast growth factor [K04358]
PDGFA (106849274): platelet-derived growth factor subunit A [K04359]
EGFR (106860008): epidermal growth factor receptor [K04361; EC 2.7.10.1]
FGFR1 (106862051): fibroblast growth factor receptor 1 isoform X1 [K04362; EC 2.7.10.1]
PDGFRA (106851489): platelet-derived growth factor receptor alpha [K04363; EC 2.7.10.1]
BRAF (106849383): serine/threonine-protein kinase B-raf isoform X1 [K04365; EC 2.7.11.1]
RAF1 (106849281): RAF proto-oncogene serine/threonine-protein kinase [K04366; EC 2.7.11.1]
MOS (106851267): proto-oncogene serine/threonine-protein kinase mos [K04367; EC 2.7.11.1]
MAP2K1 (106852168): dual specificity mitogen-activated protein kinase kinase 1 [K04368; EC 2.7.12.2]
MAP2K2 (106859747): dual specificity mitogen-activated protein kinase kinase 2 [K04369; EC 2.7.12.2]
MAPK1 (106864856): mitogen-activated protein kinase 1 [K04371; EC 2.7.11.24]
RAC1 (106849088): ras-related C3 botulinum toxin substrate 1 isoform X1 [K04392]
CDC42 (106856405): cell division control protein 42 homolog [K04393]
PAK1 (106859841): serine/threonine-protein kinase PAK 1 [K04409; EC 2.7.11.1]
PAK2 (106849666): serine/threonine-protein kinase PAK 2 [K04410; EC 2.7.11.1]
CRK (106853379): C-crk adapter molecule crk [K04438]
CRKL (106864944): C-crk adapter molecule crk [K04438]
AKT1 (106850505): RAC-alpha serine/threonine-protein kinase [K04456; EC 2.7.11.1]
AKT3 (106854253): RAC-gamma serine/threonine-protein kinase isoform X1 [K04456; EC 2.7.11.1]
RHOA (106849172): transforming protein RhoA [K04513]
ROCK1 (106850162): rho-associated protein kinase 1 isoform X1 [K04514; EC 2.7.11.39]
INS (106859791): insulin [K04526]
GNA13 (106856973): guanine nucleotide-binding protein subunit alpha-13 [K04639]
INSRR (106861109): insulin receptor-related protein [K05086; EC 2.7.10.1]
PDGFRB (106859573): platelet-derived growth factor receptor beta isoform X1 [K05089; EC 2.7.10.1]
FGFR2 (106859491): fibroblast growth factor receptor 2 isoform X1 [K05093; EC 2.7.10.1]
FGFR3 (106865281): fibroblast growth factor receptor 3 [K05094; EC 2.7.10.1]
FGFR4 (106853000): fibroblast growth factor receptor 4 isoform X1 [K05095; EC 2.7.10.1]
PDGFC (106857535): platelet derived growth factor C/D [K05450]
PDGFD (106859378): platelet derived growth factor C/D [K05450]
BAIAP2 (106859906): BAI1-associated protein 2 [K05627]
ACTB (106849796): actin, cytoplasmic 1 [K05692]
ACTG1 (106859911): actin, cytoplasmic 2 [K05692]
106861064: actin, cytoplasmic type 5 [K05692]
ACTN1 (106849038): actinin alpha 1/4 [K05699]
ACTN4 (106863923): actinin alpha 1/4 [K05699]
VCL (106855304): vinculin [K05700]
SRC (106857764): proto-oncogene tyrosine-protein kinase Src [K05704; EC 2.7.10.2]
FN1 (106856555): fibronectin isoform X1 [K05717]
ITGB1 (106855573): integrin beta-1 [K05719]
FGD3 (106862455): FYVE, RhoGEF and PH domain containing 3 [K05722]
PTK2 (106862603): focal adhesion kinase 1 isoform X1 [K05725; EC 2.7.10.2]
BCAR1 (106855836): breast cancer anti-estrogen resistance 1 [K05726]
ARHGEF6 (106858369): Rho guanine nucleotide exchange factor 6 [K05729]
VAV2 (106851372): guanine nucleotide exchange factor VAV [K05730]
VAV3 (106858603): guanine nucleotide exchange factor VAV [K05730]
TIAM1 (106860712): T-lymphoma invasion and metastasis-inducing protein 1 [K05731]
ARHGAP35 (106864385): glucocorticoid receptor DNA-binding factor 1 [K05732]
106853775: LOW QUALITY PROTEIN: serine/threonine-protein kinase PAK 3-like [K05733; EC 2.7.11.1]
106856297: serine/threonine-protein kinase PAK 3 [K05733; EC 2.7.11.1]
PAK4 (106864058): serine/threonine-protein kinase PAK 4 [K05734; EC 2.7.11.1]
PAK6 (106854763): serine/threonine-protein kinase PAK 6 [K05735; EC 2.7.11.1]
PAK5 (106865171): serine/threonine-protein kinase PAK 7 [K05736; EC 2.7.11.1]
GIT1 (106853318): ARF GTPase-activating protein GIT1 isoform X1 [K05737]
DIAPH2 (106858367): diaphanous 2 [K05741]
SLC9A1 (106861895): solute carrier family 9 (sodium/hydrogen exchanger), member 1 [K05742]
LIMK1 (106856236): LIM domain kinase 1 [K05743; EC 2.7.11.1]
LIMK2 (106864916): LIM domain kinase 2 isoform X1 [K05744; EC 2.7.11.1]
DIAPH3 (106865340): diaphanous 3 [K05745]
ENAH (106853907): enabled [K05746]
WASF2 (106861883): WAS protein family, member 2 [K05748]
CYFIP2 (106852955): cytoplasmic FMR1-interacting protein 2 isoform X1 [K05749]
CYFIP1 (106863071): cytoplasmic FMR1-interacting protein 1 isoform X1 [K05749]
NCKAP1 (106863143): nck-associated protein 1 isoform X1 [K05750]
ABI2 (106855537): abl interactor 2 [K05751]
BRK1 (106849169): protein BRICK1 [K05752]
WASF1 (106855007): WAS protein family, member 1 [K05753]
ARPC5L (106855362): actin-related protein 2/3 complex subunit 5-like protein [K05754]
ARPC5 (106859455): actin-related protein 2/3 complex subunit 5 [K05754]
ARPC4 (106850870): actin-related protein 2/3 complex subunit 4 [K05755]
ARPC3 (106852370): actin-related protein 2/3 complex subunit 3 [K05756]
ARPC1A (106849850): actin-related protein 2/3 complex subunit 1A [K05757]
ARPC1B (106849862): actin-related protein 2/3 complex subunit 1B [K05757]
ARPC2 (106860288): actin-related protein 2/3 complex subunit 2 [K05758]
PFN2 (106859110): profilin-2 isoform X1 [K05759]
106862954: LOW QUALITY PROTEIN: profilin-3-like [K05759]
PFN1 (106864267): profilin-1 [K05759]
PXN (106864898): paxillin [K05760]
RDX (106854014): radixin [K05762]
MSN (106860033): moesin [K05763]
TMSB4X (106852904): thymosin, beta 4 [K05764]
106857365: thymosin, beta 4 [K05764]
CFL2 (106862143): cofilin [K05765]
SSH1 (106852424): protein phosphatase Slingshot homolog 1 isoform X1 [K05766; EC 3.1.3.16, 3.1.3.48]
SSH2 (106853323): protein phosphatase Slingshot homolog 2 isoform X1 [K05766; EC 3.1.3.16, 3.1.3.48]
SSH3 (106854648): protein phosphatase Slingshot homolog 3 [K05766; EC 3.1.3.16, 3.1.3.48]
IQGAP2 (106860413): Ras GTPase-activating-like protein IQGAP2/3 [K05767]
IQGAP3 (106861150): Ras GTPase-activating-like protein IQGAP2/3 [K05767]
SCIN (106854523): gelsolin [K05768]
GSN (106855411): gelsolin [K05768]
ARHGEF4 (106849600): Rho guanine nucleotide exchange factor 4/29 [K05769]
SPATA13 (106855210): Rho guanine nucleotide exchange factor 4/29 [K05769]
PPP1CC (106852439): serine\/threonine-protein phosphatase PP1-gamma catalytic subunit [K06269; EC 3.1.3.16]
PPP1CB (106853806): serine\/threonine-protein phosphatase PP1-beta catalytic subunit isoform X1 [K06269; EC 3.1.3.16]
PPP1CA (106854687): serine\/threonine-protein phosphatase PP1-alpha catalytic subunit [K06269; EC 3.1.3.16]
PPP1R12A (106860690): protein phosphatase 1 regulatory subunit 12A [K06270]
ITGB2 (106862600): integrin beta-2 [K06464]
ITGA2B (106858230): integrin alpha 2B [K06476]
ITGA1 (106861364): integrin alpha 1 [K06480]
ITGA2 (106861363): integrin alpha 2 [K06481]
ITGA3 (106861170): integrin alpha 3 [K06482]
ITGA4 (106855543): integrin alpha-4 [K06483]
ITGA6 (106855475): integrin alpha-6 isoform X1 [K06485]
ITGAV (106855922): integrin alpha-V [K06487]
ITGB3 (106858266): integrin beta 3 [K06493]
ITGB4 (106860981): integrin beta 4 [K06525]
ITGA8 (106852788): integrin alpha-8 [K06584]
ITGA9 (106853670): integrin alpha-9 [K06585]
ITGA10 (106862333): integrin alpha 10 [K06586]
ITGA11 (106860156): integrin alpha 11 [K06587]
ITGB5 (106850460): integrin beta 5 [K06588]
ITGB6 (106855905): integrin beta 6 [K06589]
ITGB8 (106864738): integrin beta-8 [K06591]
ARHGEF12 (106861815): Rho guanine nucleotide exchange factor 12 [K07532]
KRAS (106860955): GTPase KRas isoform X1 [K07827]
NRAS (106851063): GTPase NRas [K07828]
RRAS2 (106853206): ras-related protein R-Ras2 [K07830]
MRAS (106850425): ras-related protein M-Ras [K07831]
RAC2 (106858578): Ras-related C3 botulinum toxin substrate 2 [K07860]
RAC3 (106859928): Ras-related C3 botulinum toxin substrate 3 [K07861]
EZR (106860675): ezrin [K08007]
LPAR5 (106857891): lysophosphatidic acid receptor 5 [K08390]
CXCL12 (106852637): C-X-C motif chemokine 12 [K10031]
MYL2 (106852413): myosin regulatory light chain 2, ventricular/cardiac muscle isoform [K10351]
MYH9 (106858519): myosin heavy chain 9/10/11/14 [K10352]
MYH10 (106859522): myosin heavy chain 9/10/11/14 [K10352]
MYH11 (106865271): myosin heavy chain 9/10/11/14 [K10352]
PPP1R12B (106851111): protein phosphatase 1 regulatory subunit 12B [K12329]
MYL9 (106859199): myosin regulatory light polypeptide 9 [K12755]
MYL10 (106860237): myosin regulatory light chain 10 [K12756]
106850148: myosin regulatory light chain 2, smooth muscle minor isoform isoform X1 [K12757]
106850149: myosin regulatory light chain 2, smooth muscle minor isoform isoform X1 [K12757]
DOCK1 (106855167): dedicator of cytokinesis protein 1 [K13708]
ARHGEF7 (106857260): Rho guanine nucleotide exchange factor 7 [K13710]
IQGAP1 (106860120): Ras GTPase-activating-like protein IQGAP1 [K16848]
ACTR2 (106863644): actin-related protein 2 [K17260]
PDGFB (106858567): platelet-derived growth factor subunit B [K17386]
ROCK2 (106865106): rho-associated protein kinase 2 isoform X1 [K17388; EC 2.7.11.39]
FGF1 (106860480): fibroblast growth factor 1 [K18496]
FGF2 (106859414): fibroblast growth factor 2 [K18497]
ACTR3 (106849918): actin-related protein 3 [K18584]
ACTR3B (106850700): actin-related protein 3B [K18584]
FGF23 (106849346): fibroblast growth factor 23 [K22428]
FGF19 (106854770): fibroblast growth factor 19 [K22603]
WASL (106854070): neural Wiskott-Aldrich syndrome protein isoform X1 [K23612]
RGCC (106861978): regulator of cell cycle RGCC [K26108]
106862185: regulator of cell cycle RGCC [K26108]
CYRIB (106856634): CYFIP-related Rac1 interactor [K27976]
106858812: CYFIP-related Rac1 interactor [K27976]
CYRIA (106865097): CYFIP-related Rac1 interactor [K27976]
